# Zscan12
Organism: Mus musculus (translated from human by orthology)
Identifier: Q9Z1D7
Protein name: Zinc finger and SCAN domain-containing protein 12

Regulation collected from pathway and interaction resources:
- Binding partners, no direction known: Mid2 [HuRI, IntAct; PMID 25416956, 32296183]; Zfp446 [HINT, HuRI, IntAct; PMID 31403225, 32296183]